Organism: Lactuca sativa
Source: MapMan bin assignment (PLAZA 5.0)

Genes assigned to this bin (2):
- Lsat_1_v5_gn_2_51000
- Lsat_1_v5_gn_4_179560

MapMan bin: Protein biosynthesis > ribosome biogenesis > large ribosomal subunit (LSU) > LSU processome > pre-60S ribosomal subunit nuclear assembly > PES-BOP1-WDR12 (PeBoW) complex > component PES
Identifier: 17.1.2.2.1.10.1
Parent bin: Protein biosynthesis > ribosome biogenesis > large ribosomal subunit (LSU) > LSU processome > pre-60S ribosomal subunit nuclear assembly > PES-BOP1-WDR12 (PeBoW) complex
